Iron-sulfur cluster biosynthesis in Lawsonibacter hominis

Class: Cofactor biosynthesis. Proteins placed by automatic annotation (unreviewed entries).

Member: cysteine desulfurase (EC 2.8.1.7). Genes: nifS (H8S57_10860, A0A8J6M5W2)
  (sulfur carrier)-H + L-cysteine = (sulfur carrier)-SH + L-alanine [RHEA:43892]
